Lanosterol biosynthesis in Tachuris rubrigastra

Class: Terpene metabolism. Proteins placed by automatic annotation (unreviewed entries).

Sub-pathway: lanosterol from farnesyl diphosphate
Step 2 of 3: squalene monooxygenase (EC 1.14.14.17). Genes: Sqle (TACRUB_R02227, A0A7K4WIY0)
  squalene + reduced [NADPH--hemoprotein reductase] + O2 = (S)-2,3-epoxysqualene + oxidized [NADPH--hemoprotein reductase] + H2O + H(+) [RHEA:25282]
